Organism: Homo sapiens

Components:
1. MANBA (Beta-mannosidase, UniProt O00462)
2. ADAM10 (Disintegrin and metalloproteinase domain-containing protein 10, UniProt O14672)
3. PLXNB2 (Plexin-B2, UniProt O15031)
4. CRLF1 (Cytokine receptor-like factor 1, UniProt O75462)
5. GUSB (Beta-glucuronidase, UniProt P08236)
6. GAA (Lysosomal alpha-glucosidase, UniProt P10253)
7. ALPG (Alkaline phosphatase, germ cell type, UniProt P10696)
8. IGF2R (Cation-independent mannose-6-phosphate receptor, UniProt P11717)
9. COL6A2 (Collagen alpha-2(VI) chain, UniProt P12110)
10. PDIA4 (Protein disulfide-isomerase A4, UniProt P13667)
11. HLA-E (HLA class I histocompatibility antigen, alpha chain E, UniProt P13747)
12. HSP90B1 (Endoplasmin, UniProt P14625)
13. NAGA (Alpha-N-acetylgalactosaminidase, UniProt P17050)
14. PAM (Peptidyl-glycine alpha-amidating monooxygenase, UniProt P19021)
15. PCSK6 (Proprotein convertase subtilisin/kexin type 6, UniProt P29122)
16. CHRNA5 (Neuronal acetylcholine receptor subunit alpha-5, UniProt P30532)
17. GALNS (N-acetylgalactosamine-6-sulfatase, UniProt P34059)
18. PRCP (Lysosomal Pro-X carboxypeptidase, UniProt P42785)
19. ECE1 (Endothelin-converting enzyme 1, UniProt P42892)
20. MAN2A2 (Alpha-mannosidase 2x, UniProt P49641)
21. SGSH (N-sulphoglucosamine sulphohydrolase, UniProt P51688)
22. NAGLU (Alpha-N-acetylglucosaminidase, UniProt P54802)
23. LAMB2 (Laminin subunit beta-2, UniProt P55268)
24. NOMO3 (BOS complex subunit NOMO3, UniProt P69849)
25. NAAA (N-acylethanolamine-hydrolyzing acid amidase, UniProt Q02083)
26. PLAUR (Urokinase plasminogen activator surface receptor, UniProt Q03405)
27. MGAT5 (Alpha-1,6-mannosylglycoprotein 6-beta-N-acetylglucosaminyltransferase A, UniProt Q09328)
28. DNAJC3 (DnaJ homolog subfamily C member 3, UniProt Q13217)
29. LAMB3 (Laminin subunit beta-3, UniProt Q13751)
30. FAT1 (Protocadherin Fat 1, UniProt Q14517)
31. GANAB (Neutral alpha-glucosidase AB, UniProt Q14697)
32. TAFAZZIN (Tafazzin, UniProt Q16635)
33. MAN2A1 (Alpha-mannosidase 2, UniProt Q16706)
34. POFUT4 (GDP-fucose protein O-fucosyltransferase 4, UniProt Q495W5)
35. CERCAM (Inactive glycosyltransferase 25 family member 3, UniProt Q5T4B2)
36. SEL1L3 (Protein sel-1 homolog 3, UniProt Q68CR1)
37. GALNT18 (Polypeptide N-acetylgalactosaminyltransferase 18, UniProt Q6P9A2)
38. POGLUT2 (Protein O-glucosyltransferase 2, UniProt Q6UW63)
39. DHFR2 (Dihydrofolate reductase 2, mitochondrial, UniProt Q86XF0)
40. P3H3 (Prolyl 3-hydroxylase 3, UniProt Q8IVL6)
41. CHPF (Chondroitin polymerizing factor, non-catalytic subunit, UniProt Q8IZ52)
42. LARGE2 (Xylosyl- and glucuronyltransferase LARGE2, UniProt Q8N3Y3)
43. SUMF1 (Formylglycine-generating enzyme, UniProt Q8NBK3)
44. POGLUT1 (Protein O-glucosyltransferase 1, UniProt Q8NBL1)
45. P3H4 (Endoplasmic reticulum protein SC65, UniProt Q92791)
46. PIGT (GPI-anchor transamidase component PIGT, UniProt Q969N2)
47. FKBP10 (Peptidyl-prolyl cis-trans isomerase FKBP10, UniProt Q96AY3)
48. DCBLD2 (Discoidin, CUB and LCCL domain-containing protein 2, UniProt Q96PD2)
49. SDF2 (Stromal cell-derived factor 2, UniProt Q99470)
50. LGMN (Legumain, UniProt Q99538)
51. AGPAT1 (1-acyl-sn-glycerol-3-phosphate acyltransferase alpha, UniProt Q99943)
52. FUCA2 (Plasma alpha-L-fucosidase, UniProt Q9BTY2)
53. EDEM3 (ER degradation-enhancing alpha-mannosidase-like protein 3, UniProt Q9BZQ6)
54. TOR3A (Torsin-3A, UniProt Q9H497)
55. CACNA2D2 (Voltage-dependent calcium channel subunit alpha-2/delta-2, UniProt Q9NY47)
56. CELSR1 (Cadherin EGF LAG seven-pass G-type receptor 1, UniProt Q9NYQ6)
57. SEL1L (Protein sel-1 homolog 1, UniProt Q9UBV2)
58. MAN2B2 (Epididymis-specific alpha-mannosidase, UniProt Q9Y2E5)
59. LOXL2 (Lysyl oxidase homolog 2, UniProt Q9Y4K0)
60. HYOU1 (Hypoxia up-regulated protein 1, UniProt Q9Y4L1)

hu.MAP: huMAP3_06775.1
Evidence: machine learning method evidence used in automatic assertion (ECO:0008004)

Complex: Predicted complex ADAM10-AGPAT1-ALPG-CACNA2D2 and others
Complex Portal accession: CPX-12202